Organism: Cucumis sativus
Source: MapMan bin assignment (MapMan store resource 536)

Genes assigned to this bin (1):
- csav3_4g027240

MapMan bin: Photosynthesis > photophosphorylation > photosystem II > photosynthetic acclimation > regulatory phosphorylation > protein kinase (STN8)
Identifier: 1.1.1.5.1.2
Parent bin: Photosynthesis > photophosphorylation > photosystem II > photosynthetic acclimation > regulatory phosphorylation
